Aromatic amino acid biosynthesis in Ruminococcus gnavus ATCC 29149

Genome GCF_009831375.1 (Clostridia); 18 of 23 orthologous groups present.

- AroGA, 3-deoxy-D-arabino-heptulosonate 7-phosphate (DAHP) synthase (COG2876; EC 2.5.1.54): RGna_RS17020 (WP_004844605.1, 337 aa)
  D-erythrose 4-phosphate + phosphoenolpyruvate + H2O = 7-phospho-2-dehydro-3-deoxy-D-arabino-heptonate + phosphate
- AroG1, 3-deoxy-D-arabino-heptulosonate 7-phosphate (DAHP) synthase (COG0722; EC 2.5.1.54): RGna_RS02110 (WP_004843841.1, 343 aa)
  D-erythrose 4-phosphate + phosphoenolpyruvate + H2O = 7-phospho-2-dehydro-3-deoxy-D-arabino-heptonate + phosphate
- AroB, 3-dehydroquinate synthetase (COG0337; EC 4.2.3.4): RGna_RS17015 (WP_009245267.1, 351 aa)
  7-phospho-2-dehydro-3-deoxy-D-arabino-heptonate = 3-dehydroquinate + phosphate
- AroD, 3-dehydroquinate dehydratase (COG0710; EC 4.2.1.10): RGna_RS08465 (WP_009245101.1, 250 aa)
  3-dehydroquinate = 3-dehydroshikimate + H2O
- AroE, Shikimate 5-dehydrogenase (COG0169; EC 1.1.1.25): RGna_RS07720 (WP_004843495.1, 289 aa), RGna_RS17010 (WP_004844607.1, 287 aa)
  shikimate + NADP(+) = 3-dehydroshikimate + NADPH + H(+)
- AroK, Shikimate kinase (COG0703; EC 2.7.1.71): RGna_RS12760 (WP_004843784.1, 169 aa)
  shikimate + ATP = 3-phosphoshikimate + ADP + H(+)
- AroA, 5-enolpyruvylshikimate-3-phosphate synthase (COG0128; EC 2.5.1.19): RGna_RS05405 (WP_024854430.1, 430 aa)
  3-phosphoshikimate + phosphoenolpyruvate = 5-O-(1-carboxyvinyl)-3-phosphoshikimate + phosphate
- AroC, Chorismate synthase (COG0082; EC 4.2.3.5): RGna_RS01380 (WP_004840786.1, 370 aa)
  5-O-(1-carboxyvinyl)-3-phosphoshikimate = chorismate + phosphate
- PheA, Chorismate mutase (COG1605; EC 5.4.99.5): RGna_RS02150 (WP_004843833.1, 376 aa)
  chorismate = prephenate
- PheA2, Prephenate dehydratase (COG0077; EC 4.2.1.51): RGna_RS02150 (WP_004843833.1, 376 aa)
  prephenate + H(+) = 3-phenylpyruvate + CO2 + H2O
- TyrA, Prephenate dehydrogenase (COG0287; EC 1.3.1.12): RGna_RS05400 (WP_004844275.1, 368 aa)
  prephenate + NAD(+) = 3-(4-hydroxyphenyl)pyruvate + CO2 + NADH
- TrpE, Anthranilate/para-aminobenzoate synthases component I (COG0147): RGna_RS10065 (WP_004842039.1, 488 aa)
- PabA, Anthranilate/para-aminobenzoate synthase component II (glutamine amidotransferase) (COG0512): RGna_RS10060 (WP_004842042.1, 189 aa)
- TrpD, Anthranilate phosphoribosyltransferase glycosyltransferase domain (COG0547; EC 2.4.2.18): RGna_RS10055 (WP_004842043.1, 341 aa)
  N-(5-phospho-beta-D-ribosyl)anthranilate + diphosphate = 5-phospho-alpha-D-ribose 1-diphosphate + anthranilate
- TrpF, Phosphoribosylanthranilate isomerase (COG0135; EC 5.3.1.24): RGna_RS10045 (WP_004842050.1, 202 aa), RGna_RS10810 (WP_039959970.1, 233 aa)
  N-(5-phospho-beta-D-ribosyl)anthranilate = 1-(2-carboxyphenylamino)-1-deoxy-D-ribulose 5-phosphate
- TrpC, Indole-3-glycerol phosphate synthase (COG0134; EC 4.1.1.48): RGna_RS10050 (WP_004842048.1, 260 aa)
  1-(2-carboxyphenylamino)-1-deoxy-D-ribulose 5-phosphate + H(+) = (1S,2R)-1-C-(indol-3-yl)glycerol 3-phosphate + CO2 + H2O
- TrpA, Tryptophan synthase alpha chain (COG0159; EC 4.2.1.20): RGna_RS10035 (WP_004842052.1, 256 aa)
  (1S,2R)-1-C-(indol-3-yl)glycerol 3-phosphate + L-serine = D-glyceraldehyde 3-phosphate + L-tryptophan + H2O
- TrpB, Tryptophan synthase beta chain (COG0133; EC 4.2.1.20): RGna_RS10040 (WP_004842051.1, 396 aa)
  (1S,2R)-1-C-(indol-3-yl)glycerol 3-phosphate + L-serine = D-glyceraldehyde 3-phosphate + L-tryptophan + H2O
Not found in this genome: AroG2 (COG3200), AroQ (COG0757), AroK2 (COG1685), AroH (COG4401), TrpB2 (COG1350)
